L-proline biosynthesis in Nocardioides baekrokdamisoli

Class: Amino-acid biosynthesis. Proteins placed by automatic annotation (unreviewed entries).

Sub-pathway: L-glutamate 5-semialdehyde from L-glutamate
Step 1 of 2: glutamate 5-kinase (EC 2.7.2.11). Genes: proB (Back2_23810, A0A3G9J3T4)
  L-glutamate + ATP = L-glutamyl 5-phosphate + ADP [RHEA:14877]
Step 2 of 2: glutamate-5-semialdehyde dehydrogenase (EC 1.2.1.41). Genes: proA (Back2_04180, A0A3G9IR69)
  L-glutamate 5-semialdehyde + phosphate + NADP(+) = L-glutamyl 5-phosphate + NADPH + H(+) [RHEA:19541]

Sub-pathway: L-proline from L-glutamate 5-semialdehyde
Step 1 of 1: pyrroline-5-carboxylate reductase (EC 1.5.1.2). Genes: proC (Back2_21050, A0A3G9J2K6)
  L-proline + NAD(+) = (S)-1-pyrroline-5-carboxylate + NADH + 2 H(+) [RHEA:14105]
  L-proline + NADP(+) = (S)-1-pyrroline-5-carboxylate + NADPH + 2 H(+) [RHEA:14109]
